One subsystem of Chlorella Ohadii GEM (fayazsoleymani/c_ohadii_GEM), a genome-scale metabolic model of Chlorella ohadii: 4 reactions and 27 genes.

1. RXN-13809
   (13S,14R)-13-O-acetyl-1,8-dihydroxy-N-methylcanadine -> 3-O-acetyl-4'-O-demethylpapaveroxine + H+  (cytoplasm)

2. 7,8-dihydroneopterin:oxygen oxidoreductase
   D-erythro-7,8-dihydroneopterin + oxygen -> 7,8-Dihydroxanthopterin + glycolaldehyde + formate  (mitochondrion)
   Genes: KAI7836408.1

3. NADH dehydrogenase;NADH-ubiquinone oxidoreductase;proton-translocating NADH-quinone oxidoreductase;NADH:ubiquinone oxidoreductase (H+-transporting), EC 7.1.1.2
   4 H+ + Ubiquinols + NAD+ -> Ubiquinones + NADH  (mitochondrion)
   Genes: (KAI7835770.1 and KAI7840320.1 and KAI7842023.1 and KAI7842350.1 and KAI7842375.1 and KAI7843340.1 and KAI7845002.1 and KAI7846468.1) or KAI7835796.1 or KAI7837295.1 or KAI7838730.1 or KAI7838973.1

4. ATP synthase;ATP hydrolase;H+-translocating V-ATPase, EC 7.1.2.2
   ADP + 4 H+ + phosphate -> ATP + H2O  (mitochondrion)
   Genes: KAI7836818.1 and KAI7837600.1 and KAI7838009.1 and KAI7839439.1 and KAI7839457.1 and KAI7839689.1 and KAI7839690.1 and KAI7840564.1 and KAI7841121.1 and KAI7842571.1 and KAI7842587.1 and KAI7843021.1 and KAI7843508.1 and KAI7843748.1

Subsystem: Cysteine and methionine metabolism